Organism: Beta vulgaris
Source: MapMan bin assignment (PLAZA 5.0)

Genes assigned to this bin (5):
EL10Ac8g19161, EL10Ac8g18365, EL10Ac3g05894, EL10Ac8g19458, EL10Ac4g07710

MapMan bin: Protein modification > phosphorylation > STE protein kinase superfamily > protein kinase (MAPKK)
Identifier: 18.4.2.1
Parent bin: Protein modification > phosphorylation > STE protein kinase superfamily
